MapMan bin: Protein homeostasis > ubiquitin-proteasome system > membrane-associated protein degradation > ER-associated protein degradation (ERAD) > HRD1 E3 ubiquitin ligase complex > associated plant-specific component EBS7
Species: Sequoiadendron giganteum
Database: MapMan bin assignment (PLAZA 5.0)
Identifier: 19.2.4.2.1.5
Parent bin: Protein homeostasis > ubiquitin-proteasome system > membrane-associated protein degradation > ER-associated protein degradation (ERAD) > HRD1 E3 ubiquitin ligase complex

Genes assigned to this bin (1):
- SEGI_23735
